Riboflavin biosynthesis in Chlamydia trachomatis

Class: Cofactor biosynthesis. Proteins placed by automatic annotation (unreviewed entries).

Sub-pathway: riboflavin from 2-hydroxy-3-oxobutyl phosphate and 5-amino-6-(D-ribitylamino)uracil
Step 1 of 2: 6,7-dimethyl-8-ribityllumazine synthase (EC 2.5.1.78). Genes: ribE (Q6JAE4)
  (2S)-2-hydroxy-3-oxobutyl phosphate + 5-amino-6-(D-ribitylamino)uracil = 6,7-dimethyl-8-(1-D-ribityl)lumazine + phosphate + 2 H2O + H(+) [RHEA:26152]
